Gluconeogenesis in Exiguobacterium chiriqhucha RW-2

Class: Carbohydrate biosynthesis. Proteins placed by automatic annotation (unreviewed entries).

Member: glucose-6-phosphate isomerase (EC 5.3.1.9). Genes: pgi (M467_13470, U1LZX3)
  alpha-D-glucose 6-phosphate = beta-D-fructose 6-phosphate [RHEA:11816]
Member: triose-phosphate isomerase (EC 5.3.1.1). Genes: tpiA (M467_12960, U1N6M1)
  D-glyceraldehyde 3-phosphate = dihydroxyacetone phosphate [RHEA:18585]
Member: phosphoenolpyruvate carboxykinase (ATP) (EC 4.1.1.49). Genes: pckA (M467_13485, U1M0V6)
  oxaloacetate + ATP = phosphoenolpyruvate + ADP + CO2 [RHEA:18617]
Member: L-serine ammonia-lyase (EC 4.3.1.17). Genes: M467_04110 (U1LV28)
  L-serine = pyruvate + NH4(+) [RHEA:19169]
